Pathway: RNA degradation - Haematobacter massiliensis
KEGG pathway hml03018
Organism: Haematobacter massiliensis (Prokaryotes > Bacteria > Alphaproteobacteria > Haematobacter)
Genes are placed on KEGG's reference pathway by orthology. The organism may not use every step.
Class: Genetic Information Processing > Folding, sorting and degradation

[Genes]
  HmaOT1_12385: RNA pyrophosphohydrolase [K08311; EC 3.6.1.-]
  HmaOT1_07625: ribonuclease E/G [K08300; EC 3.1.26.12]
  HmaOT1_11125: phosphopyruvate hydratase [K01689; EC 4.2.1.11]
  pnp (HmaOT1_12240): polyribonucleotide nucleotidyltransferase [K00962; EC 2.7.7.8]
  HmaOT1_02785: DEAD/DEAH box helicase [K11927; EC 5.6.2.7]
  rnr (HmaOT1_03190): ribonuclease R [K12573; EC 3.1.13.1]
  HmaOT1_17580: DEAD/DEAH box helicase [K05592; EC 5.6.2.7]
  recQ (HmaOT1_02455): DNA helicase RecQ [K03654; EC 5.6.2.4]
  rho (HmaOT1_13775): transcription termination factor Rho [K03628]
  HmaOT1_06330: ribonuclease J [K12574; EC 3.1.-.-]
  dnaK (HmaOT1_12970): molecular chaperone DnaK [K04043]
  groL (HmaOT1_09810): chaperonin GroEL [K04077; EC 5.6.1.7]
  HmaOT1_08295: RNA chaperone Hfq [K03666]
  HmaOT1_08640: RNA degradosome polyphosphate kinase [K00937; EC 2.7.4.1]
  ppk2 (HmaOT1_07465): polyphosphate kinase 2 [K22468; EC 2.7.4.34]
  HmaOT1_02615: CCA tRNA nucleotidyltransferase [K00970; EC 2.7.7.19]
